L-rhamnose metabolism in Pelagovum pacificum

Class: Carbohydrate metabolism. Proteins placed by automatic annotation (unreviewed entries).

Member: L-rhamnose mutarotase (EC 5.1.3.32). Genes: rhaM (FHY64_07070, A0A5C5GE41)
  alpha-L-rhamnose = beta-L-rhamnose [RHEA:25584]
